Glycosylphosphatidylinositol-anchor biosynthesis in Micromonospora inyonensis

Class: Glycolipid biosynthesis. Proteins placed by automatic annotation (unreviewed entries).

Other members. Genes: GA0074694_5772 (A0A1C6SMF5)
